Organism: Listeria booriae. Proteins placed by automatic annotation (unreviewed entries).

Sub-pathway: UDP from UMP (UMPK route)
Step 1 of 1: UMP kinase (EC 2.7.4.22). Genes: pyrH (EP57_07245, A0A099WC03)
  UMP + ATP = UDP + ADP [RHEA:24400]

Sub-pathway: CTP from UDP
Step 2 of 2: CTP synthase (glutamine hydrolyzing) (EC 6.3.4.2). Genes: pyrG (EP57_13060, A0A099W415)
  UTP + L-glutamine + ATP + H2O = CTP + L-glutamate + ADP + phosphate + 2 H(+) [RHEA:26426]
  UTP + NH4(+) + ATP = CTP + ADP + phosphate + 2 H(+) [RHEA:16597]
  L-glutamine + H2O = L-glutamate + NH4(+) [RHEA:15889]

Pathway: CTP biosynthesis via de novo pathway (pyrimidine metabolism) in Listeria booriae.
